Protein modification > acetylation > NatB N-terminal acetylase complex > auxiliary component NAA25
Zoysia japonica ssp. nagirizaki, MapMan bin assignment (PLAZA 5.0)

Identifier: 18.2.2.2
Parent bin: Protein modification > acetylation > NatB N-terminal acetylase complex

Genes assigned to this bin (2):
- Zjn_sc00098.1.g00958.1.br
- Zjn_sc00098.1.g00960.1.am.mkhc
